5-methoxycarbonylmethyl-2-thiouridine-tRNA biosynthesis in Bathycoccus prasinos

Class: tRNA modification. Proteins placed by automatic annotation (unreviewed entries).

Member: tRNA carboxymethyluridine synthase (EC 2.3.1.311). Genes: Bathy02g02800 (K8ER50)
  uridine(34) in tRNA + acetyl-CoA + S-adenosyl-L-methionine + H2O = 5-(carboxymethyl)uridine(34) in tRNA + 5'-deoxyadenosine + L-methionine + CoA + 2 H(+) [RHEA:61020]
Other members. Genes: Bathy04g00380 (K8EDC5), Bathy12g00420 (K8ELH6), Bathy06g03110 (K8EXJ0)
